Organism: Mus musculus (translated from human by orthology)

Regulation collected from pathway and interaction resources:
- Prkaca (cAMP-dependent protein kinase catalytic subunit alpha) activates [this gene product] [HPRD, HPRD-phos, PhosphoPoint, PhosphoSite, SIGNOR, iPTMnet, phosphoELM; PMID 12167624, 17322306, 18212344, 18669648, 19651622, 19664995, 20068231]
- Csnk2a1 (Casein kinase II subunit alpha) acts on [this gene product] [HINT, HPRD, PhosphoPoint, SPIKE; PMID 25852190, 29999490, 32707033, 7657714, 18790693]
- Cdk1 (Cyclin-dependent kinase 1) acts on [this gene product] [HPRD, NetworKIN, PhosphoSite, iPTMnet, phosphoELM; PMID 17570479]
- Myc (Myc proto-oncogene protein) activates [this gene product] [SPIKE; PMID 17093053]
- Signalling regulators without a cited paper, each acts on [this gene product]: Prkx [HPRD, PhosphoSite, phosphoELM]
- Ar (Androgen receptor) regulates transcription of [this gene product] [HTRIdb; PMID 20610535]
- Creb1 (Cyclic AMP-responsive element-binding protein 1) induces transcription of [this gene product] [DoRothEA-A, ExTRI, HTRI, HTRIdb, NTNU.Curated, TRRUST, DoRothEA confidence A; PMID 21266110]
- E2f4 (Transcription factor E2F4) regulates transcription of [this gene product] [ARACNe-GTEx, ENCODE-proximal, HTRIdb, PAZAR, ReMap, DoRothEA confidence B; PMID 17531812]
- Myc (Myc proto-oncogene protein) regulates transcription of [this gene product] [ENCODE-proximal, HTRIdb; PMID 18414489]
- Nfkb1 (Nuclear factor NF-kappa-B p105 subunit) induces transcription of [this gene product] [ARACNe-GTEx, TRRUST, DoRothEA confidence A; PMID 21266110]
- Rela (Transcription factor p65) induces transcription of [this gene product] [ARACNe-GTEx, TRRUST, DoRothEA confidence A; PMID 21266110]
- Phosphorylation at Thr610 by Cdk1 [HPRD, KEA, PhosphoSite, phosphoELM; PMID 17570479]
- Phosphorylation at Thr613 by Cdk1 [HPRD, PhosphoSite, phosphoELM]
- Phosphorylation at Ser625 by Prkaca [HPRD, KEA, PhosphoSite, SIGNOR; PMID 12167624, 17322306, 18212344, 18669648, 19651622, 19664995, 20068231]
- Phosphorylation at Ser626 by Prkaca [HPRD, KEA, PhosphoSite, SIGNOR, phosphoELM; PMID 12167624, 18212344, 18669648, 19651622, 20068231, 17322306, 19664995]; Prkx [HPRD, PhosphoSite, phosphoELM]
- Binding partners, no direction known: App [HINT, InnateDB; PMID 21244100, 21832049]; Arrb1 [HINT, IntAct, SPIKE; PMID 17353931, 17620599, 33961781, 17145710]; Arrb2 [HINT, IntAct, SPIKE; PMID 17353931, 17620599, 33961781, 17145710]; Cebpa [SPIKE; PMID 8972203]; Coil [HPRD, Lit-BM-17, MPPI, SPIKE; PMID 9679133, 16713569, 19381672]; Csnk2b [BioGRID, HPRD, SPIKE; PMID 9013635, 16713569, 17038328]; Polr1a [BioGRID, HPRD, SPIKE; PMID 10567578]; Ywhag [DOMINO, HINT, HPRD, IntAct, SPIKE; PMID 15324660, 17353931, 33961781, 36931259, 17145710]; Ywhaz [HINT, SPIKE; PMID 15161933, 17353931, 17145710]

Target: Nolc1
Identifier: E9Q5C9
Protein name: Nucleolar and coiled-body phosphoprotein 1